L-proline biosynthesis in Brachybacterium vulturis

Class: Amino-acid biosynthesis. Proteins placed by automatic annotation (unreviewed entries).

Sub-pathway: L-glutamate 5-semialdehyde from L-glutamate
Step 1 of 2: glutamate 5-kinase (EC 2.7.2.11). Genes: proB (CFK38_09775, A0A291GNP3)
  L-glutamate + ATP = L-glutamyl 5-phosphate + ADP [RHEA:14877]
Step 2 of 2: glutamate-5-semialdehyde dehydrogenase (EC 1.2.1.41). Genes: proA (CFK38_09780, A0A291GNL9)
  L-glutamate 5-semialdehyde + phosphate + NADP(+) = L-glutamyl 5-phosphate + NADPH + H(+) [RHEA:19541]

Sub-pathway: L-proline from L-glutamate 5-semialdehyde
Step 1 of 1: pyrroline-5-carboxylate reductase (EC 1.5.1.2). Genes: proC (CFK38_06580, A0A291GMG1)
  L-proline + NAD(+) = (S)-1-pyrroline-5-carboxylate + NADH + 2 H(+) [RHEA:14105]
  L-proline + NADP(+) = (S)-1-pyrroline-5-carboxylate + NADPH + 2 H(+) [RHEA:14109]
